Organism: Streptomyces calvus. Proteins placed by automatic annotation (unreviewed entries).

Sub-pathway: 3,4-dihydroxybenzoate from 3-dehydroquinate
Step 2 of 2: 3-dehydroshikimate dehydratase (EC 4.2.1.118). Genes: CD934_03830 (A0A514JM10)
  3-dehydroshikimate = 3,4-dihydroxybenzoate + H2O [RHEA:24848]

Pathway: 3,4-dihydroxybenzoate biosynthesis (aromatic compound metabolism) in Streptomyces calvus.
